DTDP-L-rhamnose biosynthesis in Chryseobacterium soli

Class: Carbohydrate biosynthesis. Proteins placed by automatic annotation (unreviewed entries).

Member: dTDP-4-dehydrorhamnose 3,5-epimerase (EC 5.1.3.13). Genes: IW15_06255 (A0A086A9N0)
  dTDP-4-dehydro-6-deoxy-alpha-D-glucose = dTDP-4-dehydro-beta-L-rhamnose [RHEA:16969]
Member: dTDP-4-dehydrorhamnose reductase (EC 1.1.1.133). Genes: IW15_04220 (A0A086AD83)
  dTDP-beta-L-rhamnose + NADP(+) = dTDP-4-dehydro-beta-L-rhamnose + NADPH + H(+) [RHEA:21796]
